Phosphatidylinositol phosphate biosynthesis in Upupa epops

Class: Phospholipid metabolism. Proteins placed by automatic annotation (unreviewed entries).

Member: phosphatidylinositol-4,5-bisphosphate 3-kinase (EC 2.7.1.153); phosphatidylinositol 3-kinase (EC 2.7.1.137). Genes: Pik3cd (UPUEPO_R11661, A0A7K6BD27)
  a 1,2-diacyl-sn-glycero-3-phospho-(1D-myo-inositol-4,5-bisphosphate) + ATP = a 1,2-diacyl-sn-glycero-3-phospho-(1D-myo-inositol-3,4,5-trisphosphate) + ADP + H(+) [RHEA:21292]
  a 1,2-diacyl-sn-glycero-3-phospho-(1D-myo-inositol) + ATP = a 1,2-diacyl-sn-glycero-3-phospho-(1D-myo-inositol-3-phosphate) + ADP + H(+) [RHEA:12709]
  1-octadecanoyl-2-(5Z,8Z,11Z,14Z)-eicosatetraenoyl-sn-glycero-3-phospho-1D-myo-inositol 4,5-bisphosphate + ATP = 1-octadecanoyl-2-(5Z,8Z,11Z,14Z-eicosatetraenoyl)-sn-glycero-3-phospho-(1D-myo-inositol 3,4,5-triphosphate) + ADP + H(+) [RHEA:43396]
Member: phosphatidylinositol-4,5-bisphosphate 3-kinase (EC 2.7.1.153); non-specific serine/threonine protein kinase (EC 2.7.11.1); phosphatidylinositol 3-kinase (EC 2.7.1.137); phosphatidylinositol-4-phosphate 3-kinase (EC 2.7.1.154). Genes: Pik3cg (UPUEPO_R06047, A0A7K6B2J1)
  a 1,2-diacyl-sn-glycero-3-phospho-(1D-myo-inositol-4,5-bisphosphate) + ATP = a 1,2-diacyl-sn-glycero-3-phospho-(1D-myo-inositol-3,4,5-trisphosphate) + ADP + H(+) [RHEA:21292]
  L-seryl-[protein] + ATP = O-phospho-L-seryl-[protein] + ADP + H(+) [RHEA:17989]
  a 1,2-diacyl-sn-glycero-3-phospho-(1D-myo-inositol) + ATP = a 1,2-diacyl-sn-glycero-3-phospho-(1D-myo-inositol-3-phosphate) + ADP + H(+) [RHEA:12709]
  a 1,2-diacyl-sn-glycero-3-phospho-(1D-myo-inositol 4-phosphate) + ATP = a 1,2-diacyl-sn-glycero-3-phospho-(1D-myo-inositol-3,4-bisphosphate) + ADP + H(+) [RHEA:18373]
